Lipoprotein biosynthesis (signal peptide cleavage) in Anaerobacillus isosaccharinicus

Class: Protein modification. Proteins placed by automatic annotation (unreviewed entries).

Other members. Genes: lspA (AWH56_016905, A0A1S2M9R5)
